Organism: Vigna radiata
Source: PlantRegMap
Method: promoter scan with the factor's binding motif, no further support

Genes with the motif in their promoter (612):
Vradi08g04970, Vradi09g09270, Vradi06g14130, Vradi07g26270, Vradi07g23240, Vradi05g06390, Vradi07g30600, Vradi10g02860, Vradi11g03240, Vradi0214s00180, Vradi05g09910, Vradi04g02060, Vradi09g01400, Vradi08g14620, Vradi0368s00090, Vradi0134s00390, Vradi10g01040, Vradi08g22550, Vradi05g04280, Vradi09g02760, Vradi08g04580, Vradi05g21310, Vradi01g06180, Vradi08g16050, Vradi10g08340,
Vradi0183s00400, Vradi0023s00740, Vradi06g11200, Vradi07g18780, Vradi02g02830, Vradi01g01030, Vradi08g05390, Vradi0349s00040, Vradi07g21010, Vradi11g13000, Vradi03g07680, Vradi05g05300, Vradi04g01730, Vradi10g12050, Vradi07g27160, Vradi11g06420, Vradi08g02640, Vradi05g18940, Vradi10g11370, Vradi06g12870, Vradi0264s00110, Vradi05g20770, Vradi03g04610, Vradi02g03870, Vradi0292s00100,
Vradi03g08180, Vradi02g00650, Vradi0174s00050, Vradi08g10570, Vradi0406s00030, Vradi0160s00210, Vradi10g10210, Vradi07g07630, Vradi11g11970, Vradi01g10880, Vradi05g07740, Vradi02g04870, Vradi08g13880, Vradi05g11310, Vradi0387s00040, Vradi04g08540, Vradi06g15620, Vradi0043s00660, Vradi11g12070, Vradi10g07040, Vradi05g01000, Vradi05g06990, Vradi07g22920, Vradi01g08130, Vradi04g01390,
Vradi08g18800, Vradi07g28900, Vradi0083s01340, Vradi06g10880, Vradi02g01400, Vradi08g15010, Vradi0048s00390, Vradi01g00310, Vradi02g12370, Vradi06g05770, Vradi11g06260, Vradi05g11750, Vradi01g13850, Vradi0292s00150, Vradi07g26170, Vradi02g03040, Vradi0048s00830, Vradi10g00340, Vradi05g17620, Vradi08g06430, Vradi0161s00560, Vradi03g02050, Vradi01g13520, Vradi0180s00030, Vradi11g04700,
Vradi03g01060, Vradi07g18940, Vradi10g06020, Vradi0007s00500, Vradi05g00990, Vradi0043s00720, Vradi10g05810, Vradi0282s00140, Vradi04g09590, Vradi07g02500, Vradi07g17780, Vradi01g08120, Vradi07g00250, Vradi0154s00120, Vradi0007s01820, Vradi11g12290, Vradi07g27030, Vradi04g01660, Vradi10g11970, Vradi08g05580, Vradi05g18070, Vradi11g12770, Vradi05g07840, Vradi05g01940, Vradi0073s00130,
Vradi05g12890, Vradi0273s00140, Vradi08g04390, Vradi06g08390, Vradi05g02190, Vradi0283s00150, Vradi01g01060, Vradi09g01110, Vradi01g09480, Vradi05g05560, Vradi0007s01180, Vradi08g11100, Vradi10g04410, Vradi0083s00600, Vradi08g09550, Vradi0134s00130, Vradi0207s00050, Vradi0161s00500, Vradi02g01390, Vradi02g06420, Vradi05g08810, Vradi05g01650, Vradi06g01820, Vradi0133s00130, Vradi01g14220,
Vradi09g08360, Vradi0310s00010, Vradi04g05800, Vradi0153s00380, Vradi11g10660, Vradi05g11030, Vradi0360s00070, Vradi0363s00080, Vradi10g10300, Vradi06g11780, Vradi07g02910, Vradi02g05550, Vradi08g04640, Vradi08g21600, Vradi10g04060, Vradi0235s00020, Vradi05g12220, Vradi07g31110, Vradi08g22750, Vradi02g05090, Vradi05g04780, Vradi08g02190, Vradi04g08970, Vradi07g10470, Vradi09g09350,
Vradi05g14510, Vradi03g01850, Vradi02g09880, Vradi0267s00090, Vradi08g20640, Vradi09g04090, Vradi11g03340, Vradi06g13590, Vradi08g04650, Vradi02g02750, Vradi07g11630, Vradi03g00340, Vradi08g07670, Vradi06g16470, Vradi10g04930, Vradi11g08090, Vradi06g14290, Vradi05g18130, Vradi02g12540, Vradi08g14910, Vradi0133s00020, Vradi10g04660, Vradi01g07170, Vradi08g04820, Vradi0007s01030,
Vradi02g02370, Vradi0428s00010, Vradi07g02140, Vradi01g09300, Vradi05g11330, Vradi05g12500, Vradi08g15770, Vradi05g08520, Vradi09g04630, Vradi0208s00090, Vradi0228s00100, Vradi08g12090, Vradi11g04730, Vradi0385s00050, Vradi01g11540, Vradi11g07950, Vradi07g12550, Vradi07g16200, Vradi02g01880, Vradi05g09390, Vradi01g12880, Vradi0007s01560, Vradi04g01490, Vradi09g09120, Vradi05g13370,
Vradi07g28200, Vradi04g11080, Vradi0100s00050, Vradi01g09280, Vradi03g02830, Vradi0328s00030, Vradi0007s00630, Vradi02g14260, Vradi05g05720, Vradi05g17290, Vradi0208s00110, Vradi01g04130, Vradi02g03470, Vradi0417s00060, Vradi0184s00200, Vradi08g14270, Vradi05g03250, Vradi0190s00070, Vradi08g06140, Vradi11g02570, Vradi05g08690, Vradi10g00850, Vradi1848s00010, Vradi08g12430, Vradi07g02480,
Vradi08g16730, Vradi07g19320, Vradi10g01780, Vradi04g01770, Vradi0043s00630, Vradi0261s00100, Vradi05g21240, Vradi05g00150, Vradi05g21660, Vradi0007s01920, Vradi06g13450, Vradi0131s00020, Vradi09g05090, Vradi0380s00170, Vradi01g05140, Vradi05g21970, Vradi06g05830, Vradi03g08970, Vradi09g08440, Vradi11g05100, Vradi05g18370, Vradi10g12110, Vradi10g00540, Vradi08g11870, Vradi04g08450,
Vradi10g01570, Vradi0462s00010, Vradi05g10710, Vradi07g31100, Vradi11g09580, Vradi07g28960, Vradi02g03010, Vradi07g17190, Vradi0048s00560, Vradi07g13980, Vradi06g04590, Vradi06g16540, Vradi08g07730, Vradi02g02740, Vradi04g04620, Vradi10g11360, Vradi04g07170, Vradi01g09980, Vradi08g12380, Vradi07g14770, Vradi06g14140, Vradi03g06630, Vradi11g03260, Vradi08g00400, Vradi02g14190,
Vradi10g05420, Vradi06g13820, Vradi08g19560, Vradi03g04620, Vradi0122s00380, Vradi03g01840, Vradi01g14340, Vradi05g10900, Vradi0007s00360, Vradi05g21750, Vradi07g22690, Vradi06g01070, Vradi08g21030, Vradi0070s00300, Vradi08g07720, Vradi02g04250, Vradi02g08470, Vradi05g03520, Vradi07g27200, Vradi07g24120, Vradi02g13470, Vradi0043s00290, Vradi10g04480, Vradi1381s00010, Vradi06g02640,
Vradi05g22650, Vradi0253s00050, Vradi05g13110, Vradi06g06830, Vradi04g00090, Vradi1302s00010, Vradi03g06880, Vradi06g03500, Vradi09g01580, Vradi01g11110, Vradi08g13870, Vradi03g04630, Vradi07g03360, Vradi0281s00080, Vradi02g07450, Vradi11g05890, Vradi10g10960, Vradi06g15980, Vradi05g19440, Vradi05g14280, Vradi08g21550, Vradi05g13620, Vradi0007s02570, Vradi10g05880, Vradi09g02730,
Vradi0212s00110, Vradi03g07740, Vradi11g03970, Vradi01g01820, Vradi08g12580, Vradi01g01350, Vradi06g04720, Vradi08g12830, Vradi0281s00110, Vradi07g15880, Vradi10g09690, Vradi01g12270, Vradi04g08840, Vradi07g15140, Vradi08g15000, Vradi08g10900, Vradi01g03640, Vradi09g01420, Vradi05g05980, Vradi08g09310, Vradi07g29310, Vradi01g14240, Vradi07g16950, Vradi0051s00120, Vradi05g00700,
Vradi05g08170, Vradi0184s00050, Vradi05g13930, Vradi0417s00070, Vradi06g09790, Vradi05g05360, Vradi05g09400, Vradi04g08910, Vradi08g14350, Vradi04g07390, Vradi0051s00580, Vradi09g06470, Vradi11g02050, Vradi08g05160, Vradi0154s00380, Vradi0649s00010, Vradi07g24660, Vradi02g01730, Vradi0246s00320, Vradi03g04780, Vradi05g15020, Vradi07g26160, Vradi01g00220, Vradi07g26620, Vradi07g25250,
Vradi05g11220, Vradi0180s00070, Vradi06g06760, Vradi0354s00020, Vradi02g08990, Vradi02g11540, Vradi08g05590, Vradi06g14480, Vradi08g16570, Vradi08g21260, Vradi08g06170, Vradi0246s00040, Vradi0007s00100, Vradi08g13260, Vradi07g01250, Vradi11g06310, Vradi07g17880, Vradi10g10460, Vradi11g00570, Vradi08g04750, Vradi10g03470, Vradi05g21290, Vradi05g17250, Vradi10g05400, Vradi0083s00340,
Vradi0007s00020, Vradi01g10810, Vradi02g00220, Vradi07g12770, Vradi08g11210, Vradi01g03590, Vradi06g01640, Vradi05g23270, Vradi0233s00060, Vradi05g12470, Vradi1019s00010, Vradi03g06510, Vradi02g11710, Vradi05g22370, Vradi08g00680, Vradi10g05860, Vradi06g01950, Vradi07g11280, Vradi06g12370, Vradi07g13250, Vradi09g07650, Vradi08g09150, Vradi11g07230, Vradi07g19040, Vradi01g14770,
Vradi0299s00010, Vradi09g01810, Vradi0247s00100, Vradi06g01960, Vradi02g11100, Vradi1859s00010, Vradi03g07890, Vradi01g06240, Vradi06g02430, Vradi07g15040, Vradi10g09190, Vradi08g19160, Vradi09g06480, Vradi0051s00430, Vradi05g20880, Vradi07g21400, Vradi05g21850, Vradi02g08180, Vradi07g19950, Vradi05g06680, Vradi09g01910, Vradi06g10800, Vradi0158s00220, Vradi07g21690, Vradi01g11770,
Vradi0158s00050, Vradi07g11980, Vradi07g01710, Vradi07g06150, Vradi05g19060, Vradi07g01910, Vradi07g07020, Vradi07g05570, Vradi01g00530, Vradi06g13330, Vradi07g12400, Vradi09g01620, Vradi07g18830, Vradi0215s00290, Vradi05g13380, Vradi09g03810, Vradi0396s00040, Vradi08g19580, Vradi07g08530, Vradi0043s00130, Vradi05g20680, Vradi01g14560, Vradi04g08870, Vradi08g15960, Vradi07g03880,
Vradi07g20690, Vradi05g22590, Vradi06g10270, Vradi07g15860, Vradi02g13410, Vradi07g30650, Vradi01g11420, Vradi10g11150, Vradi04g09230, Vradi01g13820, Vradi0073s00340, Vradi02g09930, Vradi08g09230, Vradi08g05270, Vradi0385s00070, Vradi08g20610, Vradi10g06870, Vradi09g02900, Vradi11g02870, Vradi08g17040, Vradi10g10110, Vradi04g09340, Vradi11g02280, Vradi0131s00180, Vradi01g01830,
Vradi03g00500, Vradi04g04000, Vradi08g18250, Vradi04g09010, Vradi0048s00820, Vradi08g12310, Vradi06g11720, Vradi09g07610, Vradi0051s00110, Vradi04g07740, Vradi11g06950, Vradi09g05940, Vradi01g07720, Vradi04g03870, Vradi11g04510, Vradi04g07970, Vradi11g01490, Vradi07g10000, Vradi05g21260, Vradi01g01050, Vradi06g01060, Vradi0051s00420, Vradi07g23490, Vradi05g01400, Vradi01g03870,
Vradi06g09230, Vradi05g21100, Vradi09g08340, Vradi08g19820, Vradi0194s00290, Vradi06g00950, Vradi0522s00020, Vradi06g00910, Vradi09g09920, Vradi05g08160, Vradi08g01210, Vradi0122s00020, Vradi08g16910, Vradi10g03250, Vradi0161s00530, Vradi01g11470, Vradi05g03810, Vradi07g07980, Vradi07g26910, Vradi11g12940, Vradi05g19280, Vradi06g01900, Vradi0007s00590, Vradi05g12020, Vradi0360s00050,
Vradi05g08540, Vradi08g04590, Vradi0149s00220, Vradi04g08790, Vradi01g14430, Vradi01g10900, Vradi09g01560, Vradi02g00210, Vradi06g00830, Vradi09g06280, Vradi06g15200, Vradi06g11580, Vradi0180s00210, Vradi08g19470, Vradi02g09330, Vradi0154s00310, Vradi05g21760, Vradi05g02560, Vradi05g09090, Vradi0332s00130, Vradi05g04110, Vradi05g07760, Vradi01g13380, Vradi05g22750, Vradi08g04600,
Vradi07g20110, Vradi1380s00010, Vradi0023s00630, Vradi0133s00310, Vradi0007s01680, Vradi01g01750, Vradi07g03390, Vradi10g05990, Vradi0215s00340, Vradi11g10330, Vradi02g03250, Vradi05g19310

Regulon: Vradi11g05500 targets
